DNA replication in Lentilactobacillus senioris DSM 24302 = JCM 17472

Class: Genetic information processing. Proteins placed by automatic annotation (unreviewed entries).

Member: ribonucleoside-diphosphate reductase (EC 1.17.4.1). Genes: FC56_GL000135 (A0A0R2CNU7), FC56_GL000134 (A0A0R2CNZ6)
  a 2'-deoxyribonucleoside 5'-diphosphate + [thioredoxin]-disulfide + H2O = a ribonucleoside 5'-diphosphate + [thioredoxin]-dithiol [RHEA:23252]
